Organism: Spiroplasma turonicum. Proteins placed by automatic annotation (unreviewed entries).

Sub-pathway: 5,6,7,8-tetrahydrofolate from 7,8-dihydrofolate
Step 1 of 1: dihydrofolate reductase (EC 1.5.1.3). Genes: dfrA (STURON_00257, A0A0K1P5E7)
  (6S)-5,6,7,8-tetrahydrofolate + NADP(+) = 7,8-dihydrofolate + NADPH + H(+) [RHEA:15009]

Pathway: tetrahydrofolate biosynthesis (cofactor biosynthesis) in Spiroplasma turonicum.
